Glycerol degradation via glycerol kinase pathway in Acinetobacter beijerinckii CIP 110307

Class: Polyol metabolism. Proteins placed by automatic annotation (unreviewed entries).

Sub-pathway: sn-glycerol 3-phosphate from glycerol
Step 1 of 1: glycerol kinase (EC 2.7.1.30). Genes: glpK (F933_03244, N9FEB2)
  glycerol + ATP = sn-glycerol 3-phosphate + ADP + H(+) [RHEA:21644]
